One subsystem of EMBL GEMs Carnobacterium viridans MPL 11, a genome-scale metabolic model of Carnobacterium viridans MPL 11: 3 reactions and 1 gene.
The model file names no subsystems; reactions are grouped by the subsystem or pathway that their identifiers have in BiGG, VMH, KEGG or MetaCyc, so a group may be only a fragment of its pathway.

- ATP + Butyrate (n-C4:0) → ADP + Butanoyl phosphate in the cytosol. Butyrate kinase (EC 2.7.2.7), no gene assigned.
- Butanoyl-CoA + Phosphate ⇌ CoA + Butanoyl phosphate in the cytosol. Phosphate butyryltransferase (EC 2.3.1.19), encoded by WP_035020136.1.
- CO2 + H2O ⇌ H+ + Bicarbonate in the cytosol. HCO3 equilibration reaction (EC 4.2.1.1), spontaneous (no gene).

Subsystem: Butanoate metabolism